A KEGG organism pathway
Organism: Methylobacter arcticus (Prokaryotes > Bacteria > other Gammaproteobacteria > Methylobacter)
Genes are placed on KEGG's reference pathway by orthology. The organism may not use every step.
Only part of this genome's gene assignments is listed here.

[Reactions]
- GTP => 2,5-Diamino-6-(5-phospho-D-ribosylamino)pyrimidin-4(3H)-one. GTP + 4 H2O <=> Formate + 2,5-Diamino-6-(5-phospho-D-ribosylamino)pyrimidin-4(3H)-one + 2 Orthophosphate (R00425, EC 3.5.4.25). Catalysed by 3,4-dihydroxy 2-butanone 4-phosphate synthase / GTP cyclohydrolase II: ribBA (ABXJ76_12145).
- 7-Carboxy-7-carbaguanine => 7-Cyano-7-carbaguanine. 2 ATP + Ammonia + 7-Carboxy-7-carbaguanine <=> 2 AMP + 2 Diphosphate + 7-Cyano-7-carbaguanine (R09978, EC 6.3.4.20). Catalysed by 7-cyano-7-deazaguanine synthase: queC (ABXJ76_05920).
- Chorismate => 4-Amino-4-deoxychorismate. Chorismate + L-Glutamine <=> 4-Amino-4-deoxychorismate + L-Glutamate (R01716, EC 2.6.1.85). Catalysed by para-aminobenzoate synthetase component I: pabB (ABXJ76_09490).

This pathway is Folate biosynthesis - Methylobacter arcticus.
KEGG pathway maac00790
Class: Metabolism > Metabolism of cofactors and vitamins
